Organism: Oryza brachyantha
Source: MapMan bin assignment (PLAZA 5.0)

Genes assigned to this bin (1):
- LOC102719781 (glycerol-3-phosphate dehydrogenase [NAD(+)], chloroplastic)

MapMan bin: Lipid metabolism > glycerolipid biosynthesis > phosphatidate > plastidial phosphatidate biosynthesis > dihydroxyacetone phosphate reductase (SFD1)
Identifier: 5.2.1.1.1
Parent bin: Lipid metabolism > glycerolipid biosynthesis > phosphatidate > plastidial phosphatidate biosynthesis
